# beta-Alanine metabolism - Candidatus Methanospirare jalkutatii
KEGG pathway mjk00410
Organism: Candidatus Methanospirare jalkutatii (Prokaryotes > Archaea > Methanobacteriota > Methanospirare)
The steps and any description are KEGG's general ones. This genome's genes are matched to them by orthology.
Only part of this genome's gene assignments is listed here.
Class: Metabolism > Metabolism of other amino acids

Reactions:
  beta-Alanine => D-4'-Phosphopantothenate. ATP + (R)-4-Phosphopantoate + beta-Alanine <=> AMP + Diphosphate + D-4'-Phosphopantothenate (R09379, EC 6.3.2.36). Catalysed by 4-phosphopantoate---beta-alanine ligase: N2V74_01850.
  L-Aspartate => beta-Alanine. L-Aspartate <=> beta-Alanine + CO2 (R00489, EC 4.1.1.11). Catalysed by tyrosine decarboxylase / aspartate 1-decarboxylase: mfnA (N2V74_01750), mfnA (N2V74_04110).
